# Arginine biosynthesis - Gemella sp. oral taxon 928
KEGG pathway got00220
Organism: Gemella sp. oral taxon 928 (Prokaryotes > Bacteria > Bacilli > Gemella)
The steps and any description are KEGG's general ones. This genome's genes are matched to them by orthology.
Class: Metabolism > Amino acid metabolism

Reactions
  Ammonia => L-Glutamine. ATP + L-Glutamate + Ammonia <=> ADP + Orthophosphate + L-Glutamine (R00253, EC 6.3.1.2). Catalysed by glutamine synthetase: AXE85_06035.
  L-Glutamine => Carbamoyl phosphate. 2 ATP + L-Glutamine + HCO3- + H2O <=> 2 ADP + Orthophosphate + L-Glutamate + Carbamoyl phosphate (R00575, EC 6.3.5.5). Catalysed by carbamoyl-phosphate synthase large subunit: AXE85_02985; carbamoyl-phosphate synthase small subunit: AXE85_02980.
  L-Glutamate <=> Ammonia. L-Glutamate + NAD+ + H2O <=> 2-Oxoglutarate + Ammonia + NADH + H+ (R00243, EC 1.4.1.2). Catalysed by glutamate dehydrogenase: AXE85_00060.
  L-Glutamine => Ammonia. L-Glutamine + H2O <=> L-Glutamate + Ammonia (R00256, EC 6.3.5.5). Catalysed by carbamoyl-phosphate synthase large subunit: AXE85_02985; carbamoyl-phosphate synthase small subunit: AXE85_02980.
  2-Oxoglutarate => L-Glutamate. L-Aspartate + 2-Oxoglutarate <=> Oxaloacetate + L-Glutamate (R00355, EC 2.6.1.1). Catalysed by aspartate aminotransferase: AXE85_04365.
